Organism: Allium sativum
Source: MapMan bin assignment (PLAZA 5.0)

Genes assigned to this bin (1):
- Asa4G05592

MapMan bin: Lipid metabolism > phytosterol biosynthesis > phytosterol esterification > phospholipid:sterol acyltransferase
Identifier: 5.5.4.1
Parent bin: Lipid metabolism > phytosterol biosynthesis > phytosterol esterification
